A KEGG organism pathway
Organism: Pseudolabrys taiwanensis (Prokaryotes > Bacteria > Alphaproteobacteria > Pseudolabrys)
Derived from the reference map by orthology, which does not show that the pathway is active here.

Reaction sequence 1 (genes listed for only part of it)
(1) Phenylacetic acid => Phenylacetyl-CoA. ATP + Phenylacetic acid + CoA <=> AMP + Diphosphate + Phenylacetyl-CoA (R02539, EC 6.2.1.30). Catalysed by phenylacetate-CoA ligase: paaF (DW352_25965).
(2) Phenylacetyl-CoA => 2-(1,2-Epoxy-1,2-dihydrophenyl)acetyl-CoA. Phenylacetyl-CoA + Oxygen + NADPH + H+ <=> 2-(1,2-Epoxy-1,2-dihydrophenyl)acetyl-CoA + H2O + NADP+ (R09838, EC 1.14.13.149). Catalysed by ring-1,2-phenylacetyl-CoA epoxidase subunit PaaA: DW352_25995; ring-1,2-phenylacetyl-CoA epoxidase subunit PaaB: DW352_25990; ring-1,2-phenylacetyl-CoA epoxidase subunit PaaC: paaI (DW352_25985); ring-1,2-phenylacetyl-CoA epoxidase subunit PaaD: paaJ (DW352_25980); ring-1,2-phenylacetyl-CoA epoxidase subunit PaaE: paaK (DW352_25975).
(3) 2-(1,2-Epoxy-1,2-dihydrophenyl)acetyl-CoA <=> 2-Oxepin-2(3H)-ylideneacetyl-CoA (R09837, EC 5.3.3.18). Catalysed by 2-(1,2-epoxy-1,2-dihydrophenyl)acetyl-CoA isomerase: DW352_15675, DW352_25955.
(4) 2-Oxepin-2(3H)-ylideneacetyl-CoA => 3-Oxo-5,6-dehydrosuberyl-CoA semialdehyde. Reaction R09836. No gene is listed for this step.
(5) 3-Oxo-5,6-dehydrosuberyl-CoA semialdehyde => 3-Oxo-5,6-dehydrosuberyl-CoA. Reaction R09820. No gene is listed for this step.
(6) 3-Oxo-5,6-dehydrosuberyl-CoA => 5-Carboxy-2-pentenoyl-CoA. 3-Oxo-5,6-dehydrosuberyl-CoA + CoA <=> 5-Carboxy-2-pentenoyl-CoA + Acetyl-CoA (R09839, EC 2.3.1.223). Catalysed by 2-(1,2-epoxy-1,2-dihydrophenyl)acetyl-CoA isomerase: DW352_15675, DW352_25955.
(7) 5-Carboxy-2-pentenoyl-CoA => (3S)-3-Hydroxyadipyl-CoA. 5-Carboxy-2-pentenoyl-CoA + H2O <=> (3S)-3-Hydroxyadipyl-CoA (R06942, EC 4.2.1.17). Catalysed by enoyl-CoA hydratase: DW352_18775.
(8) (3S)-3-Hydroxyadipyl-CoA => 3-Oxoadipyl-CoA. (3S)-3-Hydroxyadipyl-CoA + NAD+ <=> 3-Oxoadipyl-CoA + NADH + H+ (R06941, EC 1.1.1.157). Catalysed by 3-hydroxybutyryl-CoA dehydrogenase: DW352_12695, DW352_16495, DW352_22360.
(9) 3-Oxoadipyl-CoA => Succinyl-CoA. Reaction R00829. No gene is listed for this step.

Further reactions
trans-Cinnamate => cis-3-(3-Carboxyethenyl)-3,5-cyclohexadiene-1,2-diol. trans-Cinnamate + Oxygen + NADH + H+ <=> cis-3-(3-Carboxyethenyl)-3,5-cyclohexadiene-1,2-diol + NAD+ (R06783, EC 1.14.12.19). Catalysed by 3-phenylpropionate/trans-cinnamate dioxygenase ferredoxin reductase component: DW352_12075; 3-phenylpropionate/trans-cinnamate dioxygenase ferredoxin component: DW352_11715, DW352_12355.
trans-3-Hydroxycinnamate => trans-2,3-Dihydroxycinnamate. trans-3-Hydroxycinnamate + Oxygen + NADH + H+ <=> trans-2,3-Dihydroxycinnamate + H2O + NAD+ (R06787, EC 1.14.13.127). Catalysed by 3-(3-hydroxy-phenyl)propionate hydroxylase: DW352_01615, DW352_15530, DW352_20415.
trans-2,3-Dihydroxycinnamate => 2-Hydroxy-6-ketononatrienedioate. trans-2,3-Dihydroxycinnamate + Oxygen <=> 2-Hydroxy-6-ketononatrienedioate (R06788, EC 1.13.11.16). Catalysed by 2,3-dihydroxyphenylpropionate 1,2-dioxygenase: DW352_21470.
3-(2,3-Dihydroxyphenyl)propanoate => 2-Hydroxy-6-oxonona-2,4-diene-1,9-dioate. 3-(2,3-Dihydroxyphenyl)propanoate + Oxygen <=> 2-Hydroxy-6-oxonona-2,4-diene-1,9-dioate (R04376, EC 1.13.11.16). Catalysed by 2,3-dihydroxyphenylpropionate 1,2-dioxygenase: DW352_21470.
3-(3-Hydroxyphenyl)propanoic acid => 3-(2,3-Dihydroxyphenyl)propanoate. 3-(3-Hydroxyphenyl)propanoic acid + Oxygen + NADH + H+ <=> 3-(2,3-Dihydroxyphenyl)propanoate + H2O + NAD+ (R06786, EC 1.14.13.127). Catalysed by 3-(3-hydroxy-phenyl)propionate hydroxylase: DW352_01615, DW352_15530, DW352_20415.
Phenylpropanoate => cis-3-(Carboxy-ethyl)-3,5-cyclo-hexadiene-1,2-diol. Phenylpropanoate + Oxygen + NADH + H+ <=> cis-3-(Carboxy-ethyl)-3,5-cyclo-hexadiene-1,2-diol + NAD+ (R06782, EC 1.14.12.19). Catalysed by 3-phenylpropionate/trans-cinnamate dioxygenase ferredoxin reductase component: DW352_12075; 3-phenylpropionate/trans-cinnamate dioxygenase ferredoxin component: DW352_11715, DW352_12355.
Phenylacetyl-CoA => Phenylacetic acid. Phenylacetyl-CoA + H2O <=> Phenylacetic acid + CoA (R09840, EC 3.1.2.-). Catalysed by acyl-CoA thioesterase: paaD (DW352_25960).
Phenylpyruvate <=> L-Phenylalanine. L-Phenylalanine + 2-Oxoglutarate <=> Phenylpyruvate + L-Glutamate (R00694, EC 2.6.1.1, 2.6.1.9). Catalysed by aspartate aminotransferase: DW352_23965; histidinol-phosphate aminotransferase: DW352_22465.
D-Phenylalanine => Phenylpyruvate. D-Phenylalanine + H2O + Quinone <=> Phenylpyruvate + Ammonia + Hydroquinone (R01374, EC 1.4.5.1). Catalysed by D-amino-acid dehydrogenase: DW352_11480, DW352_16790.
D-Phenylalanine <=> Phenylpyruvate. D-Phenylalanine + 2-Oxoglutarate <=> Phenylpyruvate + D-Glutamate (R01582, EC 2.6.1.21). Catalysed by D-alanine transaminase: DW352_04825.
2-Phenylacetamide => Phenylacetic acid. 2-Phenylacetamide + H2O <=> Phenylacetic acid + Ammonia (R02540, EC 3.5.1.4). Catalysed by amidase: DW352_09220, DW352_20465.
L-Phenylalanine => 2-Phenylacetamide. L-Phenylalanine + Oxygen <=> 2-Phenylacetamide + CO2 (R00698, EC 1.11.1.21). Catalysed by catalase-peroxidase: katG (DW352_17695).
Phenethylamine <=> Phenylacetaldehyde. Phenethylamine + Oxygen + H2O <=> Phenylacetaldehyde + Ammonia + Hydrogen peroxide (R02613, EC 1.4.3.4). Catalysed by monoamine oxidase: DW352_15695.
Phenylethyl alcohol <=> Phenylacetaldehyde. Phenylethyl alcohol + NAD+ <=> Phenylacetaldehyde + NADH + H+ (R02611, EC 1.1.1.90). Catalysed by aryl-alcohol dehydrogenase: DW352_05505.

Name of this pathway: Phenylalanine metabolism - Pseudolabrys taiwanensis
KEGG pathway ptaw00360
Class: Metabolism > Amino acid metabolism
